Pathway: C5-Branched dibasic acid metabolism - Orrella marina
KEGG pathway boz00660
Organism: Orrella marina (Prokaryotes > Bacteria > Betaproteobacteria > Orrella)
The steps and any description are KEGG's general ones. This genome's genes are matched to them by orthology.
Class: Metabolism > Carbohydrate metabolism

## Isoleucine biosynthesis, pyruvate => 2-oxobutanoate (module M00535, partly present)
1) Pyruvate => (R)-2-Methylmalate. Reaction R07399. No gene is listed for this step.
2) (R)-2-Methylmalate <=> 2-Methylmaleate. (R)-2-Methylmalate <=> 2-Methylmaleate + H2O (R03896, EC 4.2.1.35). Catalysed by 3-isopropylmalate/(R)-2-methylmalate dehydratase large subunit: leuC (DBV39_16235), leuC (DBV39_04505), DBV39_12730; 3-isopropylmalate/(R)-2-methylmalate dehydratase small subunit: leuD (DBV39_16240), leuD (DBV39_04510).
3) 2-Methylmaleate <=> D-erythro-3-Methylmalate. 2-Methylmaleate + H2O <=> D-erythro-3-Methylmalate (R03898, EC 4.2.1.35). Catalysed by 3-isopropylmalate/(R)-2-methylmalate dehydratase large subunit: leuC, DBV39_12730; 3-isopropylmalate/(R)-2-methylmalate dehydratase small subunit: leuD.
4) D-erythro-3-Methylmalate <=> 2-Oxobutanoate. 2-Oxobutanoate + CO2 + NADH + H+ <=> D-erythro-3-Methylmalate + NAD+ (R00994, EC 1.1.1.85). Catalysed by 3-isopropylmalate dehydrogenase: leuB (DBV39_04515), DBV39_15175, DBV39_17655.

## Further reactions
Pyruvate => Parapyruvate. Parapyruvate <=> 2 Pyruvate (R00008, EC 4.1.3.17). Catalysed by 4-hydroxy-4-methyl-2-oxoglutarate aldolase: DBV39_02865.
Pyruvate => (S)-2-Acetolactate. (S)-2-Acetolactate + CO2 <=> 2 Pyruvate (R00226, EC 2.2.1.6). Catalysed by acetolactate synthase I/II/III large subunit: DBV39_10845, DBV39_07450, DBV39_08045, DBV39_17270, DBV39_08735, DBV39_03935; acetolactate synthase I/III small subunit: DBV39_10840.
Itaconate <=> Itaconyl-CoA. ATP + Itaconate + CoA <=> ADP + Orthophosphate + Itaconyl-CoA (R02404, EC 6.2.1.5). Catalysed by succinyl-CoA synthetase alpha subunit: DBV39_03150; succinyl-CoA synthetase beta subunit: DBV39_03145.
Itaconyl-CoA <=> Itaconate. Succinyl-CoA + Itaconate <=> Succinate + Itaconyl-CoA (R02407, EC 2.8.3.-). Catalysed by itaconate CoA-transferase: DBV39_17795.
(3S)-Citramalyl-CoA <=> Itaconyl-CoA. (3S)-Citramalyl-CoA <=> Itaconyl-CoA + H2O (R02491, EC 4.2.1.56). Catalysed by itaconyl-CoA hydratase: DBV39_05635; itaconyl-CoA hydratase / mesaconyl-C4 CoA hydratase: DBV39_17790.
(S)-2-Methylmalate <=> (3S)-Citramalyl-CoA. Succinyl-CoA + (S)-2-Methylmalate <=> Succinate + (3S)-Citramalyl-CoA (R03154, EC 2.8.3.22). Catalysed by itaconate CoA-transferase: DBV39_17795.
